D-ribose degradation in Zosterops borbonicus

Class: Carbohydrate metabolism. Proteins placed by automatic annotation (unreviewed entries).

Sub-pathway: D-ribose 5-phosphate from beta-D-ribopyranose
Step 2 of 2: ribokinase (EC 2.7.1.15). Genes: RBKS (HGM15179_009384, A0A8K1LKW1)
  D-ribose + ATP = D-ribose 5-phosphate + ADP + H(+) [RHEA:13697]
